One subsystem of EMBL GEMs Marinagarivorans algicola Z1, a genome-scale metabolic model of Marinagarivorans algicola Z1: 5 reactions and 5 genes.
The model file names no subsystems; reactions are grouped by the subsystem or pathway that their identifiers have in BiGG, VMH, KEGG or MetaCyc, so a group may be only a fragment of its pathway.

1. L-alanine dehydrogenase, EC 1.4.1.1
   L-Alanine + H2O + NAD+ → H+ + NADH + Ammonium + Pyruvate  (cytosol)
   Genes: WP_053981874.1

2. Carboxyspermidine dehydrogenase, EC 1.5.1.43
   L-Aspartate 4-semialdehyde + H+ + NADPH + Putrescine → H2O + NADP+ + Carboxyspermidine  (cytosol)
   Genes: WP_053980655.1

3. Carboxynorspermidine decarboxylase, EC 4.1.1.96
   H+ + Carboxyspermidine → CO2 + Spermidine  (cytosol)
   Genes: WP_053980654.1

4. Ornithine transacetylase, EC 2.3.1.35
   N2-Acetyl-L-ornithine + L-Glutamate ⇌ N-Acetyl-L-glutamate + Ornithine  (cytosol)
   Genes: WP_053979278.1

5. Phosphoserine:homoserine phosphotransferase
   L-Homoserine + O-Phospho-L-serine → O-Phospho-L-homoserine + L-Serine  (cytosol)
   Genes: WP_053979407.1

Subsystem: Amino Acid Metabolism